Glyoxylate and dicarboxylate metabolism in Naegleria gruberi strain NEG-M
Subsystem of Path2Models BMID000000141642, a genome-scale metabolic model of Naegleria gruberi strain NEG-M. It holds 13 reactions and 17 genes.
The model assigns no subsystems; reactions are grouped by the KEGG pathway of their KEGG reaction, so a group may be only a fragment of its pathway. Arrows are two-way because the pipeline did not curate directions.

- H2O + cis-aconitate(3-) <=> isocitrate(3-) in the intracellular. isocitrate hydro-lyase (cis-aconitate-forming) (EC 4.2.1.3), encoded by NAEGRDRAFT_38693 or NAEGRDRAFT_59586. KEGG R01900.
- H2O + cis-aconitate(3-) <=> citrate in the intracellular. citrate hydro-lyase (cis-aconitate-forming) (EC 4.2.1.3, 4.2.1.4), encoded by NAEGRDRAFT_38693 or NAEGRDRAFT_59586. KEGG R01325.
- H2O + acetyl-CoA(4-) + oxaloacetate <=> H(+) + CoA + citrate in the intracellular. acetyl-CoA:oxaloacetate C-acetyltransferase (thioester-hydrolysing) (EC 2.3.3.1, 2.3.3.3, 4.1.3.7), encoded by NAEGRDRAFT_38914 or NAEGRDRAFT_82269. KEGG R00351.
- H(+) + L-glutamine zwitterion + ADP + phosphate <=> NH4(+) + ATP + L-glutamate in the intracellular. L-Glutamate:ammonia ligase (ADP-forming) (EC 6.3.1.2), encoded by NAEGRDRAFT_82922 or NAEGRDRAFT_1263. KEGG R00253.
- 2-oxoglutarate + glycine <=> glyoxylate + L-glutamate in the intracellular. Glycine:2-oxoglutarate aminotransferase (EC 2.6.1.4, 2.6.1.44), encoded by NAEGRDRAFT_82452. KEGG R00372.
- L-serine + glyoxylate <=> glycine + 3-hydroxypyruvate in the intracellular. L-Serine:glyoxylate aminotransferase (EC 2.6.1.45), encoded by NAEGRDRAFT_34718 or NAEGRDRAFT_60699. KEGG R00588.
- (6R)-5,10-methylenetetrahydrofolate + H2O + glycine <=> L-serine + (6S)-5,6,7,8-tetrahydrofolate in the intracellular. 5,10-Methylenetetrahydrofolate:glycine hydroxymethyltransferase (EC 2.1.2.1), encoded by NAEGRDRAFT_34718 or NAEGRDRAFT_60699 or NAEGRDRAFT_77345. KEGG R00945.
- glycine + (6S)-5,6,7,8-tetrahydrofolate + NAD(+) <=> NADH(2-) + CO(2) + NH4(+) + (6R)-5,10-methylenetetrahydrofolate in the intracellular. glycine synthase (EC 1.4.4.2, 1.8.1.4, 2.1.2.10), encoded by NAEGRDRAFT_80279 or NAEGRDRAFT_77345. KEGG R01221.
- H(+) + NADH(2-) + oxaloacetate <=> NAD(+) + (S)-malate in the intracellular. (S)-malate:NAD+ oxidoreductase (EC 1.1.1.299, 1.1.1.37, 1.1.1.38), encoded by NAEGRDRAFT_83065. KEGG R00342.
- succinyl-CoA(5-) <=> (R)-methylmalonyl-CoA(5-) in the intracellular. (R)-Methylmalonyl-CoA CoA-carbonylmutase (EC 5.4.99.2), encoded by NAEGRDRAFT_34632. KEGG R00833.
- H(+) + (S)-methylmalonyl-CoA(5-) + ADP + phosphate <=> ATP + bicarbonate + propionyl-CoA(4-) in the intracellular. Propanoyl-CoA:carbon-dioxide ligase (ADP-forming) (EC 6.4.1.3), encoded by NAEGRDRAFT_52866 or NAEGRDRAFT_78395. KEGG R01859.
- 2 H(+) + 3-phospho-D-glycerate + 2-phosphonatoglycolate(3-) <=> D-ribulose 1,5-bisphosphate(4-) + dioxygen in the intracellular. D-Ribulose 1,5-bisphosphate oxygenase (EC 4.1.1.-, 4.1.1.39), encoded by NAEGRDRAFT_79187. KEGG R03140.
- 2 H2O + dioxygen <=> 2 hydrogen peroxide in the intracellular. hydrogen-peroxide:hydrogen-peroxide oxidoreductase (EC 1.11.1.21, 1.11.1.6), encoded by NAEGRDRAFT_81501. KEGG R00009.